Organism: Trochodendron aralioides
Source: MapMan bin assignment (PLAZA 5.0)

Component SMC1/TTN8 (1):
TAR362G0337

Component SMC3/TTN7 (1):
TAR636G3505

Mitotic-specific Kleisin-type component SCC1 (5):
TAR365G0927, TAR369G0656, TAR622G0469, TAR629G1584, TAR636G2893

Meiotic-specific Kleisin-type component SYN1 (2):
TAR357G0004, TAR362G0045

Component SCC3 (1):
TAR633G2734

MapMan bin: Cell cycle organisation > mitosis and meiosis > sister chromatid separation > cohesin regulator complex
Identifier: 13.3.4.1
Parent bin: Cell cycle organisation > mitosis and meiosis > sister chromatid separation
Child terms with annotated genes: Cell cycle organisation > mitosis and meiosis > sister chromatid separation > cohesin regulator complex > component SMC1/TTN8 (1); Cell cycle organisation > mitosis and meiosis > sister chromatid separation > cohesin regulator complex > component SMC3/TTN7 (1); Cell cycle organisation > mitosis and meiosis > sister chromatid separation > cohesin regulator complex > mitotic-specific Kleisin-type component SCC1 (5); Cell cycle organisation > mitosis and meiosis > sister chromatid separation > cohesin regulator complex > meiotic-specific Kleisin-type component SYN1 (2); Cell cycle organisation > mitosis and meiosis > sister chromatid separation > cohesin regulator complex > component SCC3 (1)
